Organism: Chenopodium quinoa
Source: MapMan bin assignment (MapMan store resource 546)

Genes assigned to this bin (2):
- aur62037782-ra
- aur62042225-ra

MapMan bin: Cellular respiration > oxidative phosphorylation > NADH dehydrogenase complex > module N (electron input) > component NQO3/75kDa
Identifier: 2.4.1.1.3
Parent bin: Cellular respiration > oxidative phosphorylation > NADH dehydrogenase complex > module N (electron input)
